# Lipoic acid metabolism - Aster yellows witches'-broom phytoplasma AYWB
KEGG pathway ayw00785
Organism: Aster yellows witches'-broom phytoplasma AYWB (Prokaryotes > Bacteria > Mycoplasmatota > Phytoplasma)
Projected from a reference pathway through KEGG orthologs, so not all of it need apply to this organism.
Class: Metabolism > Metabolism of cofactors and vitamins

Pyruvate oxidation, pyruvate => acetyl-CoA (module M00307, complete in this genome)
1) Pyruvate + Thiamin diphosphate => 2-(alpha-Hydroxyethyl)thiamine diphosphate. Pyruvate + Thiamin diphosphate <=> 2-(alpha-Hydroxyethyl)thiamine diphosphate + CO2 (R00014, EC 1.2.4.1). Catalysed by pyruvate dehydrogenase E1 component subunit alpha: acoA (AYWB_136); pyruvate dehydrogenase E1 component subunit beta: acoB (AYWB_137).
2) 2-(alpha-Hydroxyethyl)thiamine diphosphate + Enzyme N6-(lipoyl)lysine <=> [Dihydrolipoyllysine-residue acetyltransferase] S-acetyldihydrolipoyllysine + Thiamin diphosphate (R03270, EC 1.2.4.1). Catalysed by pyruvate dehydrogenase E1 component subunit alpha: acoA; pyruvate dehydrogenase E1 component subunit beta: acoB.
3) [Dihydrolipoyllysine-residue acetyltransferase] S-acetyldihydrolipoyllysine => Acetyl-CoA + Enzyme N6-(dihydrolipoyl)lysine. Acetyl-CoA + Enzyme N6-(dihydrolipoyl)lysine <=> CoA + [Dihydrolipoyllysine-residue acetyltransferase] S-acetyldihydrolipoyllysine (R02569, EC 2.3.1.12). Catalysed by pyruvate dehydrogenase E2 component (dihydrolipoyllysine-residue acetyltransferase): aceF (AYWB_138).
* Alternative to steps 1-3: Pyruvate => Acetyl-CoA. Pyruvate + CoA + NAD+ <=> Acetyl-CoA + CO2 + NADH + H+ (R00209, EC 1.2.1.104). Catalysed by pyruvate dehydrogenase E1 component subunit alpha: acoA; pyruvate dehydrogenase E1 component subunit beta: acoB; dihydrolipoyl dehydrogenase: lpd (AYWB_139); pyruvate dehydrogenase E2 component (dihydrolipoyllysine-residue acetyltransferase): aceF.
4) Enzyme N6-(dihydrolipoyl)lysine <=> Enzyme N6-(lipoyl)lysine. Enzyme N6-(dihydrolipoyl)lysine + NAD+ <=> Enzyme N6-(lipoyl)lysine + NADH + H+ (R07618, EC 1.8.1.4). Catalysed by dihydrolipoyl dehydrogenase: lpd.

Further reactions
* Dihydrolipoylprotein <=> Lipoylprotein. Dihydrolipoylprotein + NAD+ <=> Lipoylprotein + NADH + H+ (R03815, EC 1.8.1.4). Catalysed by dihydrolipoyl dehydrogenase: lpd.
* (R)-Lipoate => Lipoyl-AMP. ATP + (R)-Lipoate <=> Diphosphate + Lipoyl-AMP (R07770, EC 6.3.1.20). Catalysed by lipoate---protein ligase: lplA (AYWB_412).
* Octanoic acid => [Lipoyl-carrier protein E2]-N6-octanoyl-L-lysine. ATP + Octanoic acid + Lipoyl-carrier protein E2 <=> [Lipoyl-carrier protein E2]-N6-octanoyl-L-lysine + AMP + Diphosphate (R12429, EC 6.3.1.20). Catalysed by lipoate---protein ligase: lplA.
* (R)-Lipoate => Lipoylprotein. ATP + (R)-Lipoate + Glycine cleavage system H <=> Lipoylprotein + AMP + Diphosphate (R12433, EC 6.3.1.20). Catalysed by lipoate---protein ligase: lplA.
* Dihydrolipoate => Dihydrolipoyl-AMP. ATP + Dihydrolipoate <=> Dihydrolipoyl-AMP + Diphosphate (R12434). Catalysed by lipoate---protein ligase: lplA.
* (R)-Lipoate => Enzyme N6-(lipoyl)lysine. ATP + (R)-Lipoate + Lipoyl-carrier protein E2 <=> Enzyme N6-(lipoyl)lysine + AMP + Diphosphate (R12449, EC 6.3.1.20). Catalysed by lipoate---protein ligase: lplA.

Modules complete in this genome
* Pyruvate oxidation, pyruvate => acetyl-CoA (M00307)
